Nucleotide salvage pathway in Dermacoccus nishinomiyaensis DSM 20448
Subsystem of AGORA2 Dermacoccus nishinomiyaensis DSM 20448, a genome-scale metabolic model of Dermacoccus nishinomiyaensis DSM 20448, version 2.01. It holds 4 reactions and 4 genes.

reaction | equation | compartment | EC | gene rule | PMID
Adenine Phosphoribosyltransferase | Adenine + 5-Phospho-alpha-D-ribose 1-diphosphate => AMP + Diphosphate | cytosol | 2.4.2.7, 2.4.2.8 | g.244937.CDS.1880 | -
Guanine Phosphoribosyltransferase | Guanine + 5-Phospho-alpha-D-ribose 1-diphosphate => GMP + Diphosphate | cytosol | 2.4.2.22, 2.4.2.7, 2.4.2.8 | g.244937.CDS.2705 | -
Hypoxanthine Phosphoribosyltransferase (Hypoxanthine) | Hypoxanthine + 5-Phospho-alpha-D-ribose 1-diphosphate => IMP + Diphosphate | cytosol | 2.4.2.8 | g.244937.CDS.2705 | -
uracil phosphoribosyltransferase | 5-Phospho-alpha-D-ribose 1-diphosphate + uracil => Diphosphate + UMP | cytosol | 2.4.2.9 | (g.244937.CDS.1926 or g.244937.CDS.163) and g.244937.CDS.1926 | -

Genes: g.244937.CDS.1880, g.244937.CDS.2705, g.244937.CDS.1926, g.244937.CDS.163